# UNC5D
Organism: Equus caballus

Receptors in cell-cell communication lists:
1. FLRT1: listed by ConnectomeDB2025; inferred from the human pair; PMID 26633812
2. FLRT2: listed by ConnectomeDB2025; inferred from the human pair; PMID 21673655, 26633812
3. FLRT3: listed by ConnectomeDB2025; inferred from the human pair; PMID 26633812